Organism: Actinidia chinensis var. chinensis. Proteins placed by automatic annotation (unreviewed entries).

Sub-pathway: dUMP from dCTP (dUTP route)
Step 2 of 2: dUTP diphosphatase (EC 3.6.1.23). Genes: CEY00_Acc11994 (A0A2R6QXT4), CEY00_Acc11830 (A0A2R6R3G4), CEY00_Acc04644 (A0A2R6RMT6)
  dUTP + H2O = dUMP + diphosphate + H(+) [RHEA:10248]

Pathway: dUMP biosynthesis (pyrimidine metabolism) in Actinidia chinensis var. chinensis.
